One subsystem of Gut microbiome atlas model msp_1992, a genome-scale metabolic model of unclassified Bacteroides (metagenomic species pangenome msp_1992): 5 reactions.
The model file names no subsystems; reactions are grouped by the subsystem or pathway that their identifiers have in BiGG, VMH, KEGG or MetaCyc, so a group may be only a fragment of its pathway.

1. Tetrahydrofolate:L-glutamate gamma-ligase (ADP-forming), EC 6.3.2.17
   ATP + L-Glutamate + Tetrahydrofolate → ADP + Phosphate + H+ + THF-L-glutamate  (cytosol)

2. 2-Amino-4-hydroxy-6-hydroxymethyl-7,8-dihydropteridine:4-, EC 2.5.1.15
   ABEE + 6-hydroxymethyl dihydropterin → H2O + Dihydropteroate  (cytosol)

3. 7,8-dihydropteroate:L-glutamate ligase (ADP-forming), EC 6.3.2.12, 6.3.2.17
   ATP + L-Glutamate + Dihydropteroate → ADP + Phosphate + H+ + Dihydrofolate  (cytosol)

4. 2-Amino-4-hydroxy-6-hydroxymethyl-7,8-dihydropteridine-, EC 2.5.1.15
   ABEE + 2-Amino-4-hydroxy-6-hydroxymethyl-7-8-dihydropteridinediphosphate → PPi + Dihydropteroate  (cytosol)

5. 2-Amino-4-hydroxy-6-(erythro-1,2,3-trihydroxypropyl), EC 3.1.3.1
   3 H2O + 7,8-Dihydroneopterin 3'-triphosphate → 3 Phosphate + 3 H+ + Dihydroneopterin  (cytosol)

Subsystem: Folate biosynthesis